methylsalicylate degradation

Organism: Manihot esculenta
Source: CassavaCyc enzyme list, placed on PMN pathways by enzyme name (computationally predicted pathway/genome database)

Identifier: PWY18C3-24
Pathway class: Metabolic Clusters; Phenylpropanoid Derivative Degradation
Linked pathways: methylsalicylate -> methylsalicylate biosynthesis
Expected taxonomic range: Magnoliopsida
Expected taxonomic range: Magnoliopsida
References: PMID 2088175, 11459065, 7858199, 17746925, 9489012, 12297650, 18631626, 8758979, 8624439, 17108957, 15337097, 17834449, 12837250, 22785561, 22699612, 19820324, 21535470, 25584724, 27303403, 20687805, 19131332, 17916738, 14673096, 12223676, 15668381, 20621100

Summary (from the reference record of this pathway):
The conversion of methylsalicylate to salicylate is part of the systemic acquired resistance (SAR) in plants. Plant defense is based on the interaction between pathogen and host on the molecular level, often referred to as gene-for-gene interaction [PMID 2088175] which elicits a response such as ion flux changes, increased production of reactive oxygen species (ROS) or the release/production of salicylate, nitric oxide and increased expression of pathogen related (PR) genes [PMID 11459065]. The hydroxybenzoate salicylate has been recognized as a stress hormone that functions as a signal in the SAR pathway in plants [PMID 7858199]. It has been proposed to be involved in the activation of plant defensive actions at both the infection as well as distal, uninfected sites, hence acting systemically. Plants attacked by pathogens often accumulate high amounts of salicylate [PMID 17746925]. Salicylate can be metabolized in plants in various ways and may occur as a methylated [PMID 9489012] (see methylsalicylate biosynthesis) or glucose conjugated compound [PMID 12297650] (compare also with phenylpropanoid volatiles glycoconjugation (tomato)). The expression of pathogen related (PR) genes in tobacco when infected with the tobacco mosaic virus (TMV) is similar to PR gene expressions after treatment with exogenous salicylate [PMID 18631626]. At the same time levels of methylsalicylate rise up in response to pathogen invasion. Aside from pathogen infections systemic acquired resistance (SAR) has been reported to be induced by a number of chemicals such as the above mentioned salicylate but also the synthetic compound acibenzolar-S-methyl [PMID 8758979] and at least for local resistance 2,2,2,2'-tetra-fluoroacetophenone [PMID 20687805, 19131332]. The former is widely used in agriculture because of its low toxicological impact on plants compared to commercially used pesticides [PMID 8624439]. The plant immune system is fine-tuned to attacks of pathogens and may respond directly or indirectly in various ways, for instance in form of a hypersensitive response (HR) [PMID 17108957]. There are still many open questions regarding the SAR immune response in plants but a clearer picture of the process has been obtained over the last years (reviewed in [PMID 7858199]). Although salicylate has been reported to be involved in many developmental processes in plants including thermogenesis [PMID 17834449] and stresses of biotic or abiotic nature the main focus of research was upon its role in plant immune responses and respective signaling pathways. The mechanism through which salicylate operates in the SAR immune response appears to be via methylsalicylate, which functions as a mobile signal in the phloem [PMID 17916738] and is re-converted to salicylate at the target issues by the action of the methylsalicylate esterase. The released salicylate then initiates the SAR response and induces the expression of NPR genes [PMID 15337097]. The latter, particularly NPR1 might be induced via redox changes [PMID 12837250] and has also been shown to interact with other NPR genes [PMID 22785561, 22699612]. However, not all immune responses in plants are upregulated in the same way. Some defense related pathways are responsive to salicylate but independent of NPR1 [PMID 19820324, 21535470]. Consequently, salicylate may not act as an receptor in the traditional sense but through many targets in various developmental processes related to biochemistry, physiology and pathology in plants and animals ([PMID 14673096, 25584724] and summarized in [PMID 27303403]). The purified methylsalicylate esterase from Nicotiana tabacum (SABP2) [PMID 12223676] was studied with respect to local and systemic resistance against the tobacco mosaic virus (TMV) [PMID 14673096]. Biochemical and structural research of the protein revealed the high affinity towards salicylate which allows the regulation of the enzyme at distal, unaffected tissues. The catalytic triad characteristic for the α/β hydrolase superfamily (Ser-81, His-238, and Asp-210) was present in SABP2 with Ser-81 being determined as essential for esterase activity [PMID 15668381]. The SABP2 encoded protein was shown to also catalyze the conversion of acibenzolar-S-methyl to acibenzolar. Interestingly, SABP2 silenced plants treated with acibenzolar-S-methyl (ASM) were unable to induce the expression of pathogenesis related (PR) genes, especially PR-1 whereas the same plants treated with the esterase product, i.e. acibenzolar elicit a SAR response. This indicates that the SABP2 encoded methylsalicylate esterase does not act as receptor in the SAR immune response but rather as a biochemical mediator in the SAR signaling pathway [PMID 20621100]. In contrast to tobacco which has very low concentrations of salicylate in non-induced tissues, potato (Solanum tuberosum) contains naturally rather high amounts of salicylate. Nevertheless, the methylsalicyl esterase (MES1) characterized from potato exhibited not only comparable biochemical properties but also, via its catalyzed reaction to form salicylate from methylsalicylate, elicited corresponding immune responses in this plant. In general, silencing of MES1 in Solanum tuberosum resulted in a different SAR, increased the level of methylsalicylate at induced leaves under concurrent decreased levels of salicylate at distal, untreated tissues and diminished the expression of pathogen-related (PR) genes, e.g. PR-1 [PMID 20687805].

Steps:
1. methylsalicylate + H2O => H+ + salicylate + methanol (EC 3.1.1.1; RXNQT-4366)
   enzyme: methylsalicylate esterase, encoded by Manes.12G096000, Manes.13G129800
2. acibenzolar-S-methyl + H2O => acibenzolar + methanol (EC 3.1.1.1; RXN18C3-61)
   no enzyme is linked to this step in the database

Genes (2): Manes.12G096000, Manes.13G129800
